A KEGG organism pathway
Organism: Chionomys nivalis (European snow vole) (Eukaryotes > Animals > Mammals > Rodents)
Projected from a reference pathway through KEGG orthologs, so not all of it need apply to this organism.
Only part of this genome's gene assignments is listed here.

Reactions
UDP-alpha-D-galactose + Procollagen 5-hydroxy-L-lysine <=> UDP + 5-(D-Galactosyloxy)-L-lysine-procollagen (R03380, EC 2.4.1.50). Catalysed by collagen beta-1,O-galactosyltransferase: Colgalt1 (130862592), Colgalt2 (130874949); lysyl hydroxylase/galactosyltransferase/glucosyltransferase: Plod3 (130871140).
UDP-glucose + 5-(D-Galactosyloxy)-L-lysine-procollagen <=> UDP + 1,2-D-Glucosyl-5-D-(galactosyloxy)-L-lysine-procollagen (R04491, EC 2.4.1.66). Catalysed by lysyl hydroxylase/galactosyltransferase/glucosyltransferase: Plod3.
UDP-D-galactose + Tn antigen <=> UDP + Thomsen-Friedenreich antigen (R05908, EC 2.4.1.122). Catalysed by glycoprotein-N-acetylgalactosamine 3-beta-galactosyltransferase: C1galt1 (130881265).
Dolichyl phosphate D-mannose + [Protein]-L-serine <=> Dolichyl phosphate + G13027 (R07620, EC 2.4.1.109). Catalysed by dolichyl-phosphate-mannose-protein mannosyltransferase: Pomt1 (130864411), Pomt2 (130882335).
GDP-L-fucose + [Protein]-L-serine <=> GDP + G13052 (R09295, EC 2.4.1.221). Catalysed by peptide-O-fucosyltransferase: Pofut2 (130862410), Pofut1 (130882046).
UDP-N-acetyl-D-glucosamine + G13052 <=> UDP + G13053 (R09296, EC 2.4.1.222). Catalysed by fringe: Lfng (130872112), Rfng (130876847), Mfng (130888720).
CMP-N-acetylneuraminate + G13054 <=> CMP + G05914 (R09297, EC 2.4.3.6). Catalysed by N-acetyllactosaminide alpha-2,3-sialyltransferase (sialyltransferase 6): St3gal3 (130883624).
CMP-N-acetylneuraminate + G13054 <=> CMP + G10982 (R09298, EC 2.4.3.1). Catalysed by beta-galactoside alpha-2,6-sialyltransferase (sialyltransferase 2): St6gal2 (130862265).
UDP-D-galactose + G13053 <=> UDP + G13054 (R09299, EC 2.4.1.-). Catalysed by beta-1,4-galactosyltransferase 1: B4galt1 (130888109); beta-1,4-galactosyltransferase 2: B4galt2 (130883978); beta-1,4-galactosyltransferase 3: B4galt3 (130875183).
UDP-N-acetyl-D-glucosamine + [Protein]-L-serine <=> UDP + G12573 (R09304, EC 2.4.1.255). Catalysed by EGF domain-specific O-GlcNAc transferase: Eogt (130865827).
UDP-D-glucose + [Protein]-L-serine <=> UDP + G13051 (R09315, EC 2.4.1.376). Catalysed by EGF-domain serine glucosyl/xylosyltransferase: Poglut1 (130871825).
UDP-D-glucose + G13052 <=> UDP + G10981 (R09316, EC 2.4.1.-). Catalysed by UDP-glucose:O-linked fucose beta-1,3-glucosyltransferase: B3glct (130871601).
UDP-D-xylose + G03532 <=> UDP + G10913 (R12637, EC 2.4.2.62). Catalysed by xylosyl alpha-1,3-xylosyltransferase: Xxylt1 (130871259).

The pathway described above: Other types of O-glycan biosynthesis - Chionomys nivalis (European snow vole)
KEGG pathway cnl00514
Class: Metabolism > Glycan biosynthesis and metabolism
